Protein lipoylation via endogenous pathway in Psychroflexus salarius

Class: Protein modification. Proteins placed by automatic annotation (unreviewed entries).

Sub-pathway: protein N(6)-(lipoyl)lysine from octanoyl-[acyl-carrier-protein]
Step 1 of 2: lipoyl(octanoyl) transferase (EC 2.3.1.181). Genes: lipB (SAMN05444278_10912, A0A1M4XHU9)
  octanoyl-[ACP] + L-lysyl-[protein] = N(6)-octanoyl-L-lysyl-[protein] + holo-[ACP] + H(+) [RHEA:17665]
Step 2 of 2: lipoyl synthase (EC 2.8.1.8). Genes: lipA (SAMN05444278_1017, A0A1M4S8D8)
  [[Fe-S] cluster scaffold protein carrying a second [4Fe-4S](2+) cluster] + N(6)-octanoyl-L-lysyl-[protein] + 2 oxidized [2Fe-2S]-[ferredoxin] + 2 S-adenosyl-L-methionine + 4 H(+) = [[Fe-S] cluster scaffold protein] + N(6)-[(R)-dihydrolipoyl]-L-lysyl-[protein] + 4 Fe(3+) + 2 hydrogen sulfide + 2 5'-deoxyadenosine + 2 L-methionine + 2 reduced [2Fe-2S]-[ferredoxin] [RHEA:16585]
